Organism: Cicer arietinum ICC4958
Source: Carietinum_icc4958Cyc enzyme list, placed on PMN pathways by enzyme name (computationally predicted pathway/genome database)

Steps:
1. 4-coumarate + coenzyme A + ATP => (E)-4-coumaroyl-CoA + AMP + diphosphate (EC 6.2.1.12)
   enzyme: 4-coumarate--CoA ligase, encoded by Ca_00096, Ca_15329, Ca_21503, Ca_22251, Ca_12015, Ca_18876
2. L-quinate + (E)-4-coumaroyl-CoA => trans-5-O-(4-coumaroyl)-D-quinate + coenzyme A (EC 2.3.1.133)
   no enzyme is linked to this step in the database
3. H+ + trans-5-O-(4-coumaroyl)-D-quinate + dioxygen + NADPH => chlorogenate + H2O + NADP+ (EC 1.14.13.36)
   no enzyme is linked to this step in the database
4. chlorogenate + coenzyme A <=> (E)-caffeoyl-CoA + L-quinate (EC 2.3.1)
   enzyme: hydroxycinnamoyl CoA quinate transferase, encoded by Ca_07679
5. shikimate + (E)-4-coumaroyl-CoA => 4-coumaroylshikimate + coenzyme A (EC 2.3.1.133)
   enzyme: shikimate O-hydroxycinnamoyltransferase, encoded by Ca_14384, Ca_14887, Ca_14888, Ca_15360, Ca_03418, Ca_17408, Ca_17409, Ca_20856, Ca_20857, Ca_05079, Ca_05080, Ca_12548, Ca_12550, Ca_22981
   follows step 1
6. 4-coumaroylshikimate + NADPH + dioxygen + H+ => 5-O-caffeoylshikimate + NADP+ + H2O (EC 1.14.13.36)
   no enzyme is linked to this step in the database
7. 5-O-caffeoylshikimate + coenzyme A => (E)-caffeoyl-CoA + shikimate (EC 2.3.1)
   enzyme: caffeoyl-CoA:shikimate O-(hydroxycinnamoyl)transferase, encoded by Ca_14383
8. S-adenosyl-L-methionine + (E)-caffeoyl-CoA => H+ + feruloyl-CoA + S-adenosyl-L-homocysteine (EC 2.1.1.104)
   enzyme: caffeoyl-CoA O-methyltransferase, encoded by Ca_01697, Ca_15670, Ca_16869, Ca_20859, Ca_20861, Ca_23117
   follows step 4
9. H+ + feruloyl-CoA + NADPH => coniferaldehyde + NADP+ + coenzyme A (EC 1.2.1.44)
   enzyme: Cinnamoyl-CoA reductase, encoded by Ca_23571, Ca_00114, Ca_26039, Ca_03567, Ca_17476, Ca_12353
   enzyme: cinnamoyl-CoA reductase, encoded by Ca_17439, Ca_04952
10. H+ + coniferaldehyde + NADPH + dioxygen => 5-hydroxy-coniferaldehyde + NADP+ + H2O (EC 1.14.13)
   enzyme: coniferyl aldehyde 5-hydroxylase, encoded by Ca_23304, Ca_27918, Ca_20612
11. S-adenosyl-L-methionine + 5-hydroxy-coniferaldehyde => H+ + S-adenosyl-L-homocysteine + sinapaldehyde (EC 2.1.1.68)
   no enzyme is linked to this step in the database
12. sinapaldehyde + NADPH + H+ => sinapyl alcohol + NADP+ (EC 1.1.1.195)
   enzyme: Cinnamyl-alcohol dehydrogenase, encoded by Ca_05990, Ca_24342, Ca_24343, Ca_24345, Ca_25296, Ca_25297, Ca_01991, Ca_02594, Ca_08461, Ca_16627, Ca_16663, Ca_16664, Ca_09101, Ca_20748, Ca_10582
13. coniferaldehyde + NADPH + H+ => coniferyl alcohol + NADP+ (EC 1.1.1.195, 1.1.1.194)
   enzyme: Cinnamyl-alcohol dehydrogenase, encoded by Ca_05990, Ca_24342, Ca_24343, Ca_24345, Ca_25296, Ca_25297, Ca_01991, Ca_02594, Ca_08461, Ca_16627, Ca_16663, Ca_16664, Ca_09101, Ca_20748, Ca_10582
   enzyme: coniferyl alcohol dehydrogenase, encoded by Ca_15820
   follows step 9
14. (E)-4-coumaroyl-CoA + NADPH + H+ => 4-coumaraldehyde + NADP+ + coenzyme A (EC 1.2.1.44)
   no enzyme is linked to this step in the database
   follows step 1
15. 4-coumaraldehyde + NADPH + H+ => 4-coumaryl alcohol + NADP+ (EC 1.1.1.195)
   enzyme: Cinnamyl-alcohol dehydrogenase, encoded by Ca_05990, Ca_24342, Ca_24343, Ca_24345, Ca_25296, Ca_25297, Ca_01991, Ca_02594, Ca_08461, Ca_16627, Ca_16663, Ca_16664, Ca_09101, Ca_20748, Ca_10582

Genes (55): Ca_00096, Ca_15329, Ca_21503, Ca_22251, Ca_12015, Ca_18876, Ca_07679, Ca_14384, Ca_14887, Ca_14888, Ca_15360, Ca_03418, Ca_17408, Ca_17409, Ca_20856, Ca_20857, Ca_05079, Ca_05080, Ca_12548, Ca_12550, Ca_22981, Ca_14383, Ca_01697, Ca_15670, Ca_16869, Ca_20859, Ca_20861, Ca_23117, Ca_23571, Ca_00114, Ca_26039, Ca_03567, Ca_17439, Ca_17476, Ca_04952, Ca_12353, Ca_23304, Ca_27918, Ca_20612, Ca_05990, Ca_24342, Ca_24343, Ca_24345, Ca_25296, Ca_25297, Ca_01991, Ca_02594, Ca_08461, Ca_16627, Ca_16663, Ca_16664, Ca_09101, Ca_20748, Ca_10582, Ca_15820

The pathway described above is: phenylpropanoid biosynthesis

Identifier: PWY-361
Synonyms: monolignol biosynthesis; monolignols biosynthesis; lignin biosynthesis
Pathway class: Lignin Biosynthesis; Secondary Cell Wall
Linked pathways: NADPH -> (S)-malate + NADP+ => pyruvate + CO2 + NADPH; sinapaldehyde -> ferulate and sinapate biosynthesis; coniferaldehyde -> monolignol glucosides biosynthesis -> ferulate and sinapate biosynthesis; 4-coumarate -> phenylpropanoid biosynthesis, initial reactions
Evidence in the reference record: experimental
References: PMID 14503002, 11960740

Summary (from the reference record of this pathway):
Lignin is a three dimensional polymer of phenylpropanoid alcohols (monolignols). Lignin is always associated with cell wall cellulose and hemicellulose, and provides mechanical rigidity to plant-supporting and plant-conducting tissues. There are three monolignols, p-coumaryl alcohol, coniferyl alcohol, and sinapyl alcohol. The relative amounts of these monolignols found in lignin show plant specificity. Gymnosperm lignins contain mainly coniferyl alcohol, angiosperm lignins contain both coniferyl alcohol and sinapyl alcohol, whereas all three types of monolignols are found within lignins of grasses. The transport of monolignols to the cell wall and their lignification to lignin is poorly understood. These events possibly involve glucosylation. Lignification is possibly catalyzed by peroxidase. In the past decade, the lignin biosynthesis pathway has been redrawn several times based on new genetic and biochemical evidences. The pathway depicted here only illustrates the major routes to lignin monomers.
